Pathway: Base excision repair - Pseudophryne corroboree (corroboree frog)
KEGG pathway pcob03410
Organism: Pseudophryne corroboree (corroboree frog) (Eukaryotes > Animals > Amphibians > Anura)
Genes are placed on KEGG's reference pathway by orthology. The organism may not use every step.
Class: Genetic Information Processing > Replication and repair

Base excision repair (BER) is the predominant DNA damage repair pathway for the processing of small base lesions, derived from oxidation and alkylation damages. BER is normally defined as DNA repair initiated by lesion-specific DNA glycosylases and completed by either of the two sub-pathways: short-patch BER where only one nucleotide is replaced and long-patch BER where 2-13 nucleotides are replaced. Each sub-pathway of BER relies on the formation of protein complexes that assemble at the site of the DNA lesion and facilitate repair in a coordinated fashion. This process of complex formation appears to provide an increase in specificity and efficiency to the BER pathway, thereby facilitating the maintenance of genome integrity by preventing the accumulation of highly toxic repair intermediates.

Genes
* POLE (134889670): DNA polymerase epsilon subunit 1 [K02324; EC 2.7.7.7]
* POLE2 (134980639): DNA polymerase epsilon subunit 2 [K02325; EC 2.7.7.7]
* 134948306: DNA polymerase epsilon subunit 3 [K02326; EC 2.7.7.7]
* POLD1 (134965974): DNA polymerase delta subunit 1 [K02327; EC 2.7.7.7]
* POLD2 (134936712): DNA polymerase delta subunit 2 [K02328]
* POLB (134936618): DNA polymerase beta [K02330; EC 2.7.7.7, 4.2.99.-]
* UNG (134887942): uracil-DNA glycosylase [K03648; EC 3.2.2.27]
* FEN1 (134968867): flap endonuclease-1 [K04799; EC 3.1.-.-]
* PCNA (134936796): proliferating cell nuclear antigen [K04802]
* RFC4 (134909462): replication factor C subunit 2/4 [K10755]
* RFC2 (135027442): replication factor C subunit 2/4 [K10755]
* RFC3 (135004211): replication factor C subunit 3/5 [K10756]
* RFC5 (135065067): replication factor C subunit 3/5 [K10756]
* APEX1 (134890559): AP endonuclease 1 [K10771; EC 3.1.11.2]
* LIG3 (135029264): DNA ligase 3 [K10776; EC 6.5.1.1]
* PARP3 (134958638): protein mono-ADP-ribosyltransferase 3/4 [K10798; EC 2.4.2.-]
* HMGB1 (135003595): high mobility group protein B1 [K10802]
* TDP1 (134981292): tyrosyl-DNA phosphodiesterase 1 [K10862; EC 3.1.4.-]
* PARP1 (134910662): poly [ADP-ribose] polymerase 1 [K24070; EC 2.4.2.30]
